# Protein biosynthesis > cytosolic ribosome > small subunit (SSU) > SSU proteome > RPS3 component

Organism: Ostreococcus lucimarinus
Source: MapMan bin assignment (Mercator4 X4, Ensembl Plants 39)

Genes assigned to this bin (1):
- RPS3 (Ribosomal protein S3, component of cytosolic 80S ribosome and 40S small subunit)

Identifier: 17.1.2.1.3
Parent bin: Protein biosynthesis > cytosolic ribosome > small subunit (SSU) > SSU proteome
